# Integrated stress response (ISR) signaling pathway - Hymenobacter cellulosivorans
KEGG pathway hcf04156
Organism: Hymenobacter cellulosivorans (Prokaryotes > Bacteria > Bacteroidota > Hymenobacter)
The steps and any description are KEGG's general ones. This genome's genes are matched to them by orthology.
Only part of this genome's gene assignments is listed here.
Class: Cellular Processes > Cell growth and death

Genes
dnaK (MUN80_11780): molecular chaperone DnaK [K04043]
groL (MUN80_19335): chaperonin GroEL [K04077; EC 5.6.1.7]
htpG (MUN80_06690): molecular chaperone HtpG [K04079]
